Organism: Zooshikella ganghwensis. Proteins placed by automatic annotation (unreviewed entries).

Sub-pathway: glycine from L-serine
Step 1 of 1: glycine hydroxymethyltransferase (EC 2.1.2.1). Genes: glyA (B9G39_03855, A0A4P9VJG8)
  (6R)-5,10-methylene-5,6,7,8-tetrahydrofolate + glycine + H2O = (6S)-5,6,7,8-tetrahydrofolate + L-serine [RHEA:15481]

Pathway: glycine biosynthesis (amino-acid biosynthesis) in Zooshikella ganghwensis.
